A KEGG organism pathway
Organism: Deinococcus deserti (Prokaryotes > Bacteria > Deinococcota > Deinococcus)
Derived from the reference map by orthology, which does not show that the pathway is active here.

[Reaction sequence 1 (genes listed for only part of it)]
1. Palmitoyl-CoA => trans-Hexadec-2-enoyl-CoA. Palmitoyl-CoA + FAD <=> trans-Hexadec-2-enoyl-CoA + FADH2 (R01279, EC 1.3.8.7). Catalysed by acyl-CoA dehydrogenase: Deide_10160, Deide_2p01990.
2. trans-Hexadec-2-enoyl-CoA <=> (S)-3-Hydroxyhexadecanoyl-CoA. Reaction R04738. No gene is listed for this step.
3. (S)-3-Hydroxyhexadecanoyl-CoA <=> 3-Oxopalmitoyl-CoA. (S)-3-Hydroxyhexadecanoyl-CoA + NAD+ <=> 3-Oxopalmitoyl-CoA + NADH + H+ (R04737, EC 1.1.1.35). Catalysed by 3-hydroxyacyl-CoA dehydrogenase: Deide_09650, Deide_17260.
4. 3-Oxopalmitoyl-CoA <=> Tetradecanoyl-CoA + Acetyl-CoA. Tetradecanoyl-CoA + Acetyl-CoA <=> CoA + 3-Oxopalmitoyl-CoA (R03991, EC 2.3.1.16). Catalysed by acetyl-CoA acyltransferase: Deide_03560, Deide_09670, Deide_17240.
5. Tetradecanoyl-CoA => trans-Tetradec-2-enoyl-CoA. Tetradecanoyl-CoA + FAD <=> trans-Tetradec-2-enoyl-CoA + FADH2 (R03990, EC 1.3.8.7). Catalysed by acyl-CoA dehydrogenase: Deide_10160, Deide_2p01990.
6. trans-Tetradec-2-enoyl-CoA <=> (S)-3-Hydroxytetradecanoyl-CoA. Reaction R04740. No gene is listed for this step.
7. (S)-3-Hydroxytetradecanoyl-CoA <=> 3-Oxotetradecanoyl-CoA. (S)-3-Hydroxytetradecanoyl-CoA + NAD+ <=> 3-Oxotetradecanoyl-CoA + NADH (R04739, EC 1.1.1.35). Catalysed by 3-hydroxyacyl-CoA dehydrogenase: Deide_09650, Deide_17260.
8. 3-Oxotetradecanoyl-CoA <=> Lauroyl-CoA + Acetyl-CoA. Lauroyl-CoA + Acetyl-CoA <=> CoA + 3-Oxotetradecanoyl-CoA (R03858, EC 2.3.1.16). Catalysed by acetyl-CoA acyltransferase: Deide_03560, Deide_09670, Deide_17240.
9. Lauroyl-CoA => 2-trans-Dodecenoyl-CoA. Lauroyl-CoA + FAD <=> 2-trans-Dodecenoyl-CoA + FADH2 (R03857, EC 1.3.8.7). Catalysed by acyl-CoA dehydrogenase: Deide_10160, Deide_2p01990.
10. 2-trans-Dodecenoyl-CoA <=> (S)-3-Hydroxydodecanoyl-CoA. Reaction R04170. No gene is listed for this step.
11. (S)-3-Hydroxydodecanoyl-CoA <=> 3-Oxododecanoyl-CoA. (S)-3-Hydroxydodecanoyl-CoA + NAD+ <=> 3-Oxododecanoyl-CoA + NADH + H+ (R04741, EC 1.1.1.35). Catalysed by 3-hydroxyacyl-CoA dehydrogenase: Deide_09650, Deide_17260.
12. 3-Oxododecanoyl-CoA <=> Decanoyl-CoA + Acetyl-CoA. Decanoyl-CoA + Acetyl-CoA <=> CoA + 3-Oxododecanoyl-CoA (R04742, EC 2.3.1.16). Catalysed by acetyl-CoA acyltransferase: Deide_03560, Deide_09670, Deide_17240.
13. Decanoyl-CoA => trans-Dec-2-enoyl-CoA. Decanoyl-CoA + FAD <=> trans-Dec-2-enoyl-CoA + FADH2 (R04754, EC 1.3.8.7). Catalysed by acyl-CoA dehydrogenase: Deide_10160, Deide_2p01990.
14. trans-Dec-2-enoyl-CoA <=> (S)-Hydroxydecanoyl-CoA. Reaction R04744. No gene is listed for this step.
15. (S)-Hydroxydecanoyl-CoA <=> 3-Oxodecanoyl-CoA. (S)-Hydroxydecanoyl-CoA + NAD+ <=> 3-Oxodecanoyl-CoA + NADH + H+ (R04743, EC 1.1.1.35). Catalysed by 3-hydroxyacyl-CoA dehydrogenase: Deide_09650, Deide_17260.
16. 3-Oxodecanoyl-CoA <=> Octanoyl-CoA + Acetyl-CoA. Octanoyl-CoA + Acetyl-CoA <=> CoA + 3-Oxodecanoyl-CoA (R03778, EC 2.3.1.16). Catalysed by acetyl-CoA acyltransferase: Deide_03560, Deide_09670, Deide_17240.
17. Octanoyl-CoA => trans-Oct-2-enoyl-CoA. Octanoyl-CoA + FAD <=> trans-Oct-2-enoyl-CoA + FADH2 (R03777, EC 1.3.8.7). Catalysed by acyl-CoA dehydrogenase: Deide_10160, Deide_2p01990.
18. trans-Oct-2-enoyl-CoA <=> (S)-3-Hydroxyoctanoyl-CoA. Reaction R04746. No gene is listed for this step.
19. (S)-3-Hydroxyoctanoyl-CoA <=> 3-Oxooctanoyl-CoA. (S)-3-Hydroxyoctanoyl-CoA + NAD+ <=> 3-Oxooctanoyl-CoA + NADH + H+ (R04745, EC 1.1.1.35). Catalysed by 3-hydroxyacyl-CoA dehydrogenase: Deide_09650, Deide_17260.
20. 3-Oxooctanoyl-CoA <=> Hexanoyl-CoA + Acetyl-CoA. Hexanoyl-CoA + Acetyl-CoA <=> CoA + 3-Oxooctanoyl-CoA (R04747, EC 2.3.1.16). Catalysed by acetyl-CoA acyltransferase: Deide_03560, Deide_09670, Deide_17240.
21. Hexanoyl-CoA => trans-Hex-2-enoyl-CoA. Hexanoyl-CoA + FAD <=> trans-Hex-2-enoyl-CoA + FADH2 (R04751, EC 1.3.8.7). Catalysed by acyl-CoA dehydrogenase: Deide_10160, Deide_2p01990.
22. trans-Hex-2-enoyl-CoA <=> (S)-Hydroxyhexanoyl-CoA. Reaction R04749. No gene is listed for this step.
23. (S)-Hydroxyhexanoyl-CoA <=> 3-Oxohexanoyl-CoA. (S)-Hydroxyhexanoyl-CoA + NAD+ <=> 3-Oxohexanoyl-CoA + NADH + H+ (R04748, EC 1.1.1.35). Catalysed by 3-hydroxyacyl-CoA dehydrogenase: Deide_09650, Deide_17260.
24. 3-Oxohexanoyl-CoA <=> Butanoyl-CoA + Acetyl-CoA. Acetyl-CoA + Butanoyl-CoA <=> CoA + 3-Oxohexanoyl-CoA (R01177, EC 2.3.1.16, 2.3.1.9). Catalysed by acetyl-CoA C-acetyltransferase: phbA (Deide_01560), Deide_16670, Deide_03560, Deide_09670; acetyl-CoA acyltransferase: Deide_03560, Deide_09670, Deide_17240.
25. Butanoyl-CoA => Crotonoyl-CoA. Butanoyl-CoA + FAD <=> FADH2 + Crotonoyl-CoA (R01175, EC 1.3.8.7). Catalysed by acyl-CoA dehydrogenase: Deide_10160, Deide_2p01990.
26. Crotonoyl-CoA <=> (S)-3-Hydroxybutanoyl-CoA. Reaction R03026. No gene is listed for this step.
27. (S)-3-Hydroxybutanoyl-CoA <=> Acetoacetyl-CoA. (S)-3-Hydroxybutanoyl-CoA + NAD+ <=> Acetoacetyl-CoA + NADH + H+ (R01975, EC 1.1.1.35). Catalysed by 3-hydroxyacyl-CoA dehydrogenase: Deide_09650, Deide_17260.
28. Acetoacetyl-CoA <=> Acetyl-CoA. 2 Acetyl-CoA <=> CoA + Acetoacetyl-CoA (R00238, EC 2.3.1.16, 2.3.1.9). Catalysed by acetyl-CoA C-acetyltransferase: phbA, Deide_16670, Deide_03560, Deide_09670; acetyl-CoA acyltransferase: Deide_03560, Deide_09670, Deide_17240.

[Further reactions]
Hexadecanoic acid <=> Palmitoyl-CoA. ATP + Hexadecanoic acid + CoA <=> AMP + Palmitoyl-CoA + Diphosphate (R01280, EC 6.2.1.3). Catalysed by long-chain-fatty-acid---CoA ligase: Deide_08390, Deide_14450.
Glutaryl-CoA => Crotonoyl-CoA. Glutaryl-CoA + FAD <=> FADH2 + Crotonoyl-CoA + CO2 (R02487, EC 1.3.8.6). Catalysed by glutaryl-CoA dehydrogenase: Deide_2p01400.
Primary alcohol <=> Aldehyde. Primary alcohol + NAD+ <=> Aldehyde + NADH + H+ (R00623, EC 1.1.1.1). Catalysed by alcohol dehydrogenase: adh (Deide_03550).
Aldehyde <=> Fatty acid. Aldehyde + NAD+ + H2O <=> Fatty acid + NADH + H+ (R00631, EC 1.2.1.3). Catalysed by aldehyde dehydrogenase (NAD+): Deide_21140, Deide_2p00500.

[Compounds on the reference map, across all species]
CoA; Acetyl-CoA; Aldehyde; Butanoyl-CoA; Palmitoyl-CoA; Fatty acid; Primary alcohol; Acyl-carrier protein; Hexadecanoic acid; Acetoacetyl-CoA; Reduced rubredoxin; Oxidized rubredoxin; Glutarate; Hexadecanal; Glutaryl-CoA; Long-chain fatty acid; 1-Hexadecanol; Crotonoyl-CoA; (S)-3-Hydroxybutanoyl-CoA; Alkane; Lauroyl-CoA; Octanoyl-CoA; Tetradecanoyl-CoA; L-Palmitoylcarnitine; 2-trans-Dodecenoyl-CoA; omega-Hydroxy fatty acid; (R)-3-Hydroxybutanoyl-CoA; alpha-Hydroxy fatty acid; (S)-3-Hydroxyhexadecanoyl-CoA; 3-Oxopalmitoyl-CoA; (S)-3-Hydroxytetradecanoyl-CoA; 3-Oxotetradecanoyl-CoA; (S)-3-Hydroxydodecanoyl-CoA; 3-Oxododecanoyl-CoA; (S)-Hydroxydecanoyl-CoA; 3-Oxodecanoyl-CoA; (S)-3-Hydroxyoctanoyl-CoA; 3-Oxooctanoyl-CoA; (S)-Hydroxyhexanoyl-CoA; 3-Oxohexanoyl-CoA; Hexanoyl-CoA; trans-Hex-2-enoyl-CoA; trans-Hexadec-2-enoyl-CoA; trans-Tetradec-2-enoyl-CoA; Decanoyl-CoA; trans-Dec-2-enoyl-CoA; trans-Oct-2-enoyl-CoA; trans,cis-Lauro-2,6-dienoyl-CoA; cis,cis-3,6-Dodecadienoyl-CoA; Long-chain acyl-[acyl-carrier protein]

Name of this pathway: Fatty acid degradation - Deinococcus deserti
KEGG pathway ddr00071
Class: Metabolism > Lipid metabolism

[Modules complete in this genome]
beta-Oxidation, acyl-CoA synthesis (M00086)

[Related pathways]
Citrate cycle (TCA cycle); Fatty acid biosynthesis; Glycerolipid metabolism; Glyoxylate and dicarboxylate metabolism; Butanoate metabolism
